Organism: Triticum dicoccoides
Source: MapMan bin assignment (PLAZA 5.0)

Type-I (21):
- LOC119267275 (type IV inositol polyphosphate 5-phosphatase 3-like)
- LOC119268605 (type IV inositol polyphosphate 5-phosphatase 3-like)
- LOC119277361 (type I inositol polyphosphate 5-phosphatase 10-like)
- LOC119284694 (type I inositol polyphosphate 5-phosphatase 4-like)
- LOC119285062 (type IV inositol polyphosphate 5-phosphatase 9)
- LOC119288488 (type IV inositol polyphosphate 5-phosphatase 3-like)
- LOC119291058 (type IV inositol polyphosphate 5-phosphatase 9-like)
- LOC119291483 (type I inositol polyphosphate 5-phosphatase 4-like)
- LOC119294576 (type IV inositol polyphosphate 5-phosphatase 7-like)
- LOC119301490 (type IV inositol polyphosphate 5-phosphatase 9-like)
- LOC119303502 (type I inositol polyphosphate 5-phosphatase 4-like)
- LOC119309308 (type IV inositol polyphosphate 5-phosphatase 9-like)
- LOC119312151 (type I inositol polyphosphate 5-phosphatase 4-like)
- LOC119317826 (2,3-bisphosphoglycerate-dependent phosphoglycerate mutase 2-like)
- LOC119341432 (metallophosphoesterase 1-like)
- LOC119349197 (type IV inositol polyphosphate 5-phosphatase 3-like)
- TRIDC1BG051470
- TRIDC3BG041410
- TRIDC4AG045510
- TRIDC6AG035020
- TRIDC6BG053260

Type-II (6):
TRIDC4AG011340 LOC119302141 TRIDC7AG033000 LOC119309782 TRIDC7BG024130 TRIDC4BG039110

Type-IV (2):
LOC119286709, LOC119295029

MapMan bin: Multi-process regulation > phosphatidylinositol and inositol phosphate system > degradation > 5-phosphatase activities
Identifier: 27.5.2.4
Parent bin: Multi-process regulation > phosphatidylinositol and inositol phosphate system > degradation
Child terms with annotated genes: Multi-process regulation > phosphatidylinositol and inositol phosphate system > degradation > 5-phosphatase activities > type-I inositol-polyphosphate 5-phosphatase (21); Multi-process regulation > phosphatidylinositol and inositol phosphate system > degradation > 5-phosphatase activities > type-II inositol-polyphosphate 5-phosphatase (6); Multi-process regulation > phosphatidylinositol and inositol phosphate system > degradation > 5-phosphatase activities > type-IV inositol-polyphosphate 5-phosphatase (2)
